Aminosugar metabolism in Lachnospiraceae nov ERR2221111
Subsystem of AGORA2 Lachnospiraceae nov ERR2221111, a genome-scale metabolic model of Lachnospiraceae nov ERR2221111, version 2.01. It holds 17 reactions and 28 genes.
Reactions are grouped by the subsystem they have in other AGORA2 strains.

reaction | equation | compartment | EC | gene rule | PMID
AHEXASE3: Hexosaminidase | N,N-diacetylchitobiose + H2O <-> 2 N-acetyl-D-glucosamine | cytoplasm | 3.2.1.52 | ERR2221111.contigs.RAST.CDS.5738 or ERR2221111.contigs.RAST.CDS.5817 | -
CDPGHL: CDPglucose 4,6-hydro-lyase | CDPglucose -> CDP-4-dehydro-6-deoxy-D-glucose + H2O | cytoplasm | 4.2.1.45 | ERR2221111.contigs.RAST.CDS.3579 | -
UAGDP: UDP-N-Acetylglucosamine Diphosphorylase | N-Acetyl-D-glucosamine 1-phosphate + H+ + UTP -> Diphosphate + UDP-N-acetyl-alpha-D-glucosamine(2-) | cytoplasm | 2.7.7.23 | ERR2221111.contigs.RAST.CDS.1796 and unknown gene | -
UAG2E: UDP-N-acetylglucosamine 2-epimerase | UDP-N-acetyl-alpha-D-glucosamine(2-) <-> UDP-N-acetyl-D-mannosamine | cytoplasm | 5.1.3.14 | ERR2221111.contigs.RAST.CDS.4944 | -
UACMAMAT: beta-1,4-N-acetylmannosaminyltransferase | UDP-N-acetyl-D-mannosamine + Undecaprenyl diphospho N-acetyl-glucosamine <-> N-Acetyl-beta-D-mannosaminyl-1,4-N-acetyl-D- glucosaminyldiphosphoundecaprenol + H+ + UDP | cytoplasm | 2.4.1.187 | - | -
UAG2EMA: UDP-N-acetyl-D-glucosamine 2-epimerase (Hydrolysis) | H2O + UDP-N-acetyl-alpha-D-glucosamine(2-) <-> N-acetyl-D-mannosamine + H+ + UDP | cytoplasm | 3.2.1.183, 5.1.3.14, 5.1.3.7 | ERR2221111.contigs.RAST.CDS.4944 | -
ACNAMS: N-acetylneuraminate synthase | N-acetyl-D-mannosamine + H2O + Phosphoenolpyruvate -> N-acetylneuraminate + phosphate | cytoplasm | 2.5.1.56, 4.1.3.19 | ERR2221111.contigs.RAST.CDS.4949 | -
ACNML: N-Acetylneuraminate lyase | N-acetylneuraminate -> N-acetyl-D-mannosamine + Pyruvate | cytoplasm | 4.1.3.3 | ERR2221111.contigs.RAST.CDS.3508 or ERR2221111.contigs.RAST.CDS.481 or ERR2221111.contigs.RAST.CDS.4275 | -
AMANK: N-Acetyl-D-Mannosamine Kinase | N-acetyl-D-mannosamine + ATP -> N-acetyl-D-mannosamine 6-phosphate(2-) + ADP + H+ | cytoplasm | 2.7.1.60 | ERR2221111.contigs.RAST.CDS.4279 | -
AMANAPEr: N-acetylmannosamine 6-phosphate epimerase | N-acetyl-D-mannosamine 6-phosphate(2-) <-> N-acetyl-D-glucosamine 6-phosphate(2-) | cytoplasm | 5.1.3.9 | ERR2221111.contigs.RAST.CDS.4274 or ERR2221111.contigs.RAST.CDS.3510 | -
AGDC: N-Acetylglucosamine-6-Phosphate Deacetylase | N-acetyl-D-glucosamine 6-phosphate(2-) + H2O -> Acetate + D-Glucosamine 6-phosphate | cytoplasm | 3.5.1.25 | ERR2221111.contigs.RAST.CDS.1401 | -
G6PDA: Glucosamine-6-Phosphate Deaminase | D-Glucosamine 6-phosphate + H2O -> D-Fructose 6-phosphate + Ammonium | cytoplasm | 3.5.99.6 | ERR2221111.contigs.RAST.CDS.2783 or ERR2221111.contigs.RAST.CDS.5020 | -
GF6PTA: Glutamine-Fructose-6-Phosphate Transaminase | D-Fructose 6-phosphate + L-glutamine -> D-Glucosamine 6-phosphate + L-glutamate | cytoplasm | 2.6.1.16 | ERR2221111.contigs.RAST.CDS.4741 or ERR2221111.contigs.RAST.CDS.4941 | -
CMPSAS: CMP Sialic Acid Synthase | N-acetylneuraminate + CTP -> CMP-N-acetyl-beta-neuraminate(2-) + Diphosphate | cytoplasm | 2.7.7.43 | ERR2221111.contigs.RAST.CDS.492 or ERR2221111.contigs.RAST.CDS.493 or ERR2221111.contigs.RAST.CDS.4948 | -
UAG4E: UDP-N-Acetylglucosamine 4-Epimerase | UDP-N-acetyl-alpha-D-glucosamine(2-) <-> UDP-N-acetyl-D-galactosamine(2-) | cytoplasm | 5.1.3.7 | ERR2221111.contigs.RAST.CDS.2511 or ERR2221111.contigs.RAST.CDS.4792 or ERR2221111.contigs.RAST.CDS.2513 or ERR2221111.contigs.RAST.CDS.4946 | -
UAGCVT_r: UDP-N-acetylglucosamine 1-carboxyvinyltransferase (EC 2.5.1.7) | Phosphoenolpyruvate + UDP-N-acetyl-alpha-D-glucosamine(2-) <-> phosphate + UDP-N-acetyl-3-O-(1-carboxyvinyl)-D-glucosamine | cytoplasm | 2.5.1.7 | ERR2221111.contigs.RAST.CDS.5497 or ERR2221111.contigs.RAST.CDS.1080 | -
UDPGALM: UDPgalactopyranose mutase | UDP-D-galactose(2-) -> UDP-D-galacto-1,4-furanose | cytoplasm | 5.4.99.9 | ERR2221111.contigs.RAST.CDS.3528 or ERR2221111.contigs.RAST.CDS.2472 | -